RIG-I-like receptor signaling pathway - Buteo buteo (common buzzard)
KEGG pathway bbut04622
Organism: Buteo buteo (common buzzard) (Eukaryotes > Animals > Birds > Accipitriformes)
Derived from the reference map by orthology, which does not show that the pathway is active here.
Only part of this genome's gene assignments is listed here.
Class: Organismal Systems > Immune system

## Interactions and regulation (reference wiring, genes placed by orthology)
  Key: -> activation, -| inhibition, => induced expression, =| repressed expression, --- binding, -+- dissociation, ..> indirect effect, -/- lost interaction, ... state change.
  TRIM25/142044256 [TRIM25] -> RIGI (ubiquitination)
  RIGI -> MAVS
  MAVS --- TRAF3; TRAF2; TRAF6
  TRAF3 --- TANK
  TRAF2 -> MAP3K7
  MAP3K7 -> NFKB1; MAPK12 group (MAPK12, MAPK11, MAPK13, MAPK14) (indirect effect)
  NFKB1 => 142027079 [IFNA]/142027148 [IFNA]; 142026446 [IFNB] group (142026446 [IFNB], 142026453 [IFNB], 142026483 [IFNB], 142026490 [IFNB], 142026496 [IFNB], 142026583 [IFNB], 142026586 [IFNB], 142026594 [IFNB], 142026595 [IFNB], 142026597 [IFNB], 142026598 [IFNB], 142026600 [IFNB], 142026601 [IFNB], 142026603 [IFNB], 142026604 [IFNB], 142026605 [IFNB], 142026614 [IFNB], 142026615 [IFNB], 142026617 [IFNB], 142026619 [IFNB], 142026620 [IFNB], 142026788 [IFNB], 142027011 [IFNB], 142027012 [IFNB]); 142031474 [IL8] group (142031474 [IL8], 142031514 [IL8], 142036311 [IL8], 142036734 [IL8]); 142026274 [TNF]; IL12A/IL12B/142032025 [IL12B]
  CYLD/142029348 [CYLD] -| RIGI
  the complex of ATG5 + ATG12 --- RIGI; MAVS
  STING1 --- MAVS
  DDX3X --- TBK1
  ADAR -| RNA
  TKFC -| IFIH1
  IFIH1 -> MAVS
  ZNFX1 -> MAVS
  NLRX1 -| MAVS
  the complex of TANK + AZI2 -> IKBKG
  the complex of IKBKE + TBK1 + IKBKG -> IRF7 (phosphorylation)
  IRF7 => 142027079 [IFNA]/142027148 [IFNA]; 142026446 [IFNB] group
  FADD -> the complex of CASP8 + CASP10
  the complex of CASP8 + CASP10 -> the complex of CHUK + IKBKB + IKBKG (indirect effect)
  IKBKB phosphorylates NFKBIB/NFKBIA
  NFKBIB/NFKBIA -+- NFKB1

## Genes
  TKFC (142040461): triose/dihydroxyacetone kinase / FAD-AMP lyase (cyclizing) [K00863; EC 2.7.1.28, 2.7.1.29, 4.6.1.15]
  FADD (142040403): FAS-associated death domain protein [K02373]
  NFKB1 (142032795): nuclear factor NF-kappa-B p105 subunit isoform X1 [K02580]
  NFKBIB (142026672): NF-kappa-B inhibitor beta [K02581]
  RIPK1 (142042389): receptor-interacting serine/threonine-protein kinase 1 [K02861; EC 2.7.11.1]
  142026274: tumor necrosis factor superfamily, member 2 [K03156]
  TRAF2 (142043870): TNF receptor-associated factor 2 isoform X1 [K03173; EC 2.3.2.27]
  TRAF3 (142031922): TNF receptor-associated factor 3 isoform X1 [K03174]
  TRAF6 (142032331): TNF receptor-associated factor 6 [K03175; EC 2.3.2.27]
  CASP8 (142031167): caspase-8 isoform X1 [K04398; EC 3.4.22.61]
  CASP10 (142031164): LOW QUALITY PROTEIN: caspase-10 [K04400; EC 3.4.22.63]
  MAP3K7 (142039749): mitogen-activated protein kinase kinase kinase 7 [K04427; EC 2.7.11.25]
  MAPK8 (142030202): mitogen-activated protein kinase 8 isoform X1 [K04440; EC 2.7.11.24]
  142033781: mitogen-activated protein kinase 8/9/10 (c-Jun N-terminal kinase) [K04440; EC 2.7.11.24]
  MAPK9 (142044440): mitogen-activated protein kinase 9 isoform X1 [K04440; EC 2.7.11.24]
  MAPK12 (142029835): p38 MAP kinase [K04441; EC 2.7.11.24]
  MAPK11 (142029836): p38 MAP kinase [K04441; EC 2.7.11.24]
  MAPK13 (142043856): p38 MAP kinase [K04441; EC 2.7.11.24]
  MAPK14 (142043857): p38 MAP kinase [K04441; EC 2.7.11.24]
  CHUK (142030068): inhibitor of nuclear factor kappa-B kinase subunit alpha [K04467; EC 2.7.11.10]
  NFKBIA (142032104): LOW QUALITY PROTEIN: NF-kappa-B inhibitor alpha [K04734]
  IL12A (142032564): interleukin-12 subunit alpha [K05406]
  TBK1 (142045065): serine/threonine-protein kinase TBK1 [K05410; EC 2.7.11.10]
  142027079: interferon alpha [K05414]
  142027148: interferon alpha [K05414]
  142026446: interferon beta [K05415]
  142026453: interferon beta [K05415]
  142026483: interferon beta [K05415]
  142026490: interferon beta [K05415]
  142026496: interferon beta [K05415]
  142026583: interferon beta [K05415]
  142026586: interferon beta [K05415]
  142026594: interferon beta [K05415]
  142026595: interferon beta [K05415]
  142026597: interferon beta [K05415]
  142026598: interferon beta [K05415]
  142026600: interferon beta [K05415]
  142026601: interferon beta [K05415]
  142026603: interferon beta [K05415]
  142026604: interferon beta [K05415]
  142026605: interferon beta [K05415]
  142026614: interferon beta [K05415]
  142026615: interferon beta [K05415]
  142026617: interferon beta [K05415]
  142026619: interferon beta [K05415]
  142026620: interferon beta [K05415]
  142026788: interferon beta [K05415]
  142027011: interferon beta [K05415]
  142027012: interferon beta [K05415]
  142032025: interleukin 12B [K05425]
  IL12B (142044363): interleukin-12 subunit beta [K05425]
  IKBKB (142038201): inhibitor of nuclear factor kappa-B kinase subunit beta isoform X1 [K07209; EC 2.7.11.10]
  IKBKG (142025801): LOW QUALITY PROTEIN: NF-kappa-B essential modulator [K07210]
  IKBKE (142043790): inhibitor of nuclear factor kappa-B kinase subunit epsilon isoform X1 [K07211; EC 2.7.11.10]
  ATG12 (142026949): ubiquitin-like protein ATG12 [K08336]
  ATG5 (142039775): autophagy-related protein 5 [K08339]
  142029348: ubiquitin carboxyl-terminal hydrolase CYLD [K08601; EC 3.4.19.12]
  CYLD (142036725): ubiquitin carboxyl-terminal hydrolase CYLD [K08601; EC 3.4.19.12]
  IRF7 (142040237): interferon regulatory factor 7 isoform X1 [K09447]
  PIN1 (142029931): peptidyl-prolyl cis-trans isomerase NIMA-interacting 1 [K09578; EC 5.2.1.8]
  142031474: interleukin 8 [K10030]
  142031514: interleukin 8 [K10030]
  142036311: interleukin 8 [K10030]
  142036734: interleukin 8 [K10030]
  TRIM25 (142038704): E3 ubiquitin/ISG15 ligase TRIM25 [K10652; EC 2.3.2.27]
  142044256: tripartite motif-containing protein 25 [K10652; EC 2.3.2.27]
  DDX3X (142033578): ATP-dependent RNA helicase DDX3X [K11594; EC 5.6.2.7]
  RIGI (142027481): antiviral innate immune response receptor RIG-I isoform X1 [K12646; EC 5.6.2.6]
  IFIH1 (142031319): interferon-induced helicase C domain-containing protein 1 isoform X1 [K12647; EC 5.6.2.6]
  MAVS (142039673): mitochondrial antiviral-signaling protein [K12648]
  TANK (142031323): TRAF family member-associated NF-kappa-B activator [K12650]
  AZI2 (142042681): 5-azacytidine-induced protein 2 [K12651]
  NLRX1 (142034213): NLR family member X1 [K12653]
  STING1 (142044274): stimulator of interferon genes protein [K12654]
  ADAR (142037065): double-stranded RNA-specific adenosine deaminase isoform X1 [K12968; EC 3.5.4.37]
  ZNFX1 (142028560): NFX1-type zinc finger-containing protein 1 [K27391]
